Agmatine biosynthesis in Xenorhabdus stockiae

Class: Amine and polyamine biosynthesis. Proteins placed by automatic annotation (unreviewed entries).

Sub-pathway: agmatine from L-arginine
Step 1 of 1: arginine decarboxylase (EC 4.1.1.19). Genes: speA (Xsto_02277, A0A2D0KNX3)
  L-arginine + H(+) = agmatine + CO2 [RHEA:17641]
